L-histidine biosynthesis in Solibaculum mannosilyticum

Class: Amino-acid biosynthesis. Proteins placed by automatic annotation (unreviewed entries).

Sub-pathway: L-histidine from 5-phospho-alpha-D-ribose 1-diphosphate
Step 1 of 9: ATP phosphoribosyltransferase (EC 2.4.2.17). Genes: hisG (C12CBH8_06790, A0A7I8CZU5)
  1-(5-phospho-beta-D-ribosyl)-ATP + diphosphate = 5-phospho-alpha-D-ribose 1-diphosphate + ATP [RHEA:18473]
Step 2 of 9: phosphoribosyl-ATP diphosphatase (EC 3.6.1.31). Genes: hisE (C12CBH8_06950, A0A7I8D023)
  1-(5-phospho-beta-D-ribosyl)-ATP + H2O = 1-(5-phospho-beta-D-ribosyl)-5'-AMP + diphosphate + H(+) [RHEA:22828]
Step 3 of 9: phosphoribosyl-AMP cyclohydrolase (EC 3.5.4.19); phosphoribosyl-ATP diphosphatase (EC 3.6.1.31). Genes: hisI (C12CBH8_06840, A0A7I8D218)
  1-(5-phospho-beta-D-ribosyl)-5'-AMP + H2O = 1-(5-phospho-beta-D-ribosyl)-5-[(5-phospho-beta-D-ribosylamino)methylideneamino]imidazole-4-carboxamide [RHEA:20049]
  1-(5-phospho-beta-D-ribosyl)-ATP + H2O = 1-(5-phospho-beta-D-ribosyl)-5'-AMP + diphosphate + H(+) [RHEA:22828]
Step 4 of 9: 1-(5-phosphoribosyl)-5-[(5-phosphoribosylamino)methylideneamino]imidazole-4-carboxamide isomerase (EC 5.3.1.16). Genes: hisA (C12CBH8_06830, A0A7I8D5U8)
  1-(5-phospho-beta-D-ribosyl)-5-[(5-phospho-beta-D-ribosylamino)methylideneamino]imidazole-4-carboxamide = 5-[(5-phospho-1-deoxy-D-ribulos-1-ylimino)methylamino]-1-(5-phospho-beta-D-ribosyl)imidazole-4-carboxamide [RHEA:15469]
Step 5 of 9: imidazole glycerol-phosphate synthase (EC 4.3.2.10). Genes: hisF (C12CBH8_20400, A0A7I8D3K3)
  5-[(5-phospho-1-deoxy-D-ribulos-1-ylimino)methylamino]-1-(5-phospho-beta-D-ribosyl)imidazole-4-carboxamide + L-glutamine = D-erythro-1-(imidazol-4-yl)glycerol 3-phosphate + 5-amino-1-(5-phospho-beta-D-ribosyl)imidazole-4-carboxamide + L-glutamate + H(+) [RHEA:24793]
Step 5 of 9: imidazole glycerol-phosphate synthase (EC 4.3.2.10); glutaminase (EC 3.5.1.2). Genes: hisH (C12CBH8_20390, A0A7I8D3Q8)
  5-[(5-phospho-1-deoxy-D-ribulos-1-ylimino)methylamino]-1-(5-phospho-beta-D-ribosyl)imidazole-4-carboxamide + L-glutamine = D-erythro-1-(imidazol-4-yl)glycerol 3-phosphate + 5-amino-1-(5-phospho-beta-D-ribosyl)imidazole-4-carboxamide + L-glutamate + H(+) [RHEA:24793]
  L-glutamine + H2O = L-glutamate + NH4(+) [RHEA:15889]
Step 6 of 9: imidazoleglycerol-phosphate dehydratase (EC 4.2.1.19). Genes: hisB (C12CBH8_06820, A0A7I8D491)
  D-erythro-1-(imidazol-4-yl)glycerol 3-phosphate = 3-(imidazol-4-yl)-2-oxopropyl phosphate + H2O [RHEA:11040]
Step 7 of 9: histidinol-phosphate transaminase (EC 2.6.1.9). Genes: hisC (C12CBH8_06810, A0A7I8D2U4)
  L-histidinol phosphate + 2-oxoglutarate = 3-(imidazol-4-yl)-2-oxopropyl phosphate + L-glutamate [RHEA:23744]
Step 8 of 9: histidinol-phosphatase (EC 3.1.3.15). Genes: C12CBH8_11000 (A0A7I8D0Y4)
  L-histidinol phosphate + H2O = L-histidinol + phosphate [RHEA:14465]
Step 9 of 9: histidinol dehydrogenase (EC 1.1.1.23). Genes: hisD (C12CBH8_06800, A0A7I8CZW1)
  L-histidinol + 2 NAD(+) + H2O = L-histidine + 2 NADH + 3 H(+) [RHEA:20641]

Not placed at a step:
Other members. Genes: hisZ (C12CBH8_06780, A0A7I8D3G5)
